One subsystem of EMBL GEMs Peptoniphilus rhinitidis 1 13, a genome-scale metabolic model of Peptoniphilus rhinitidis 1 13: 6 reactions and 4 genes.
The model file names no subsystems; reactions are grouped by the subsystem or pathway that their identifiers have in BiGG, VMH, KEGG or MetaCyc, so a group may be only a fragment of its pathway.

reaction | equation | compartment | EC | gene rule | PMID
3-hydroxyisobutyryl-CoA hydrolase | H2O + (S)-3-Hydroxyisobutyryl-CoA -> CoA + H+ + 3-Hydroxy-2-methylpropanoate | cytosol | 3.1.2.4 | WP_010242942.1 | -
Acyl CoA dehydrogenase  isobutyryl CoA | O2 + 2 Isobutyryl-CoA -> 2 H2O + 2 2-Methylprop-2-enoyl-CoA | cytosol | 1.3.99.2 | WP_010242129.1 | -
Isoleucine transaminase | 2-Oxoglutarate + L-Isoleucine <-> (S)-3-Methyl-2-oxopentanoate + L-Glutamate | cytosol | 2.6.1.42 | - | -
Valine transaminase | 2-Oxoglutarate + L-Valine <-> 3-Methyl-2-oxobutanoate + L-Glutamate | cytosol | 2.6.1.6 | - | -
L leucine dehydrogenase | H2O + L-Leucine + NAD+ <-> 4-Methyl-2-oxopentanoate + H+ + NADH + Ammonium | cytosol | 1.4.1.9 | - | -
L-threonine deaminase | L-Threonine -> 2-Oxobutanoate + Ammonium | cytosol | 4.3.1.19 | WP_010242994.1 or WP_010245028.1 | -

Subsystem: Valine, leucine, and isoleucine metabolism